Glycolysis in Tetrapisispora phaffii
Subsystem of ecModel (Yeast-Species-GEMs, ec_Tetrapisispora_phaffii_GEM), a genome-scale metabolic model of Tetrapisispora phaffii. It holds 87 reactions and 50 genes.

1. 3-methyl-2-oxobutanoate decarboxylase (r_0062), EC 4.1.1.-, 4.1.1.1, 4.1.1.43, 4.1.1.74
   3-methyl-2-oxobutanoate + H+ -> CO2 + isobutyraldehyde  (cytoplasm)
   Genes: PDC6 [YGR087C] or PDC1 [YLR044C] or PDC5 [YLR134W]

2. aldehyde dehydrogenase (isobutyl alcohol, NADP) (r_0184), EC 1.1.1.2
   H+ + isobutyraldehyde + NADPH -> isobutanol + NADP(+)  (cytoplasm)
   Genes: ADH7 [G8BVA9_TETPH] or ADH6 [YMR318C]

3. aldehyde dehydrogenase (acetaldehyde, NADP) (r_0173), EC 1.2.1.4
   acetaldehyde + H2O + NADP(+) -> acetate + 2 H+ + NADPH  (cytoplasm)
   Genes: ALD6 [YPL061W]

4. acetyl-CoA synthetase (No1) (r_0112No1)
   acetate + ATP + CoA + 4.1708e-06 prot_G8BMU0 -> acetyl-CoA + AMP + diphosphate  (cytoplasm)
   Genes: ACS1 [G8BMU0_TETPH]

5. aldehyde dehydrogenase (indole-3-acetaldehyde, NADP) (r_0177), EC 1.2.1.4
   H2O + indol-3-ylacetaldehyde + NADP(+) -> 2 H+ + indole-3-acetate + NADPH  (cytoplasm)
   Genes: ALD6 [YPL061W]

6. aldehyde dehydrogenase (isobutyl alcohol, NAD) (No1) (r_0182No1)
   H+ + isobutyraldehyde + NADH + 8.0515e-06 prot_G8BUJ2 -> isobutanol + NAD  (cytoplasm)
   Genes: SFA1 [G8BUJ2_TETPH]

7. 3-methyl-2-oxopentanoate decarboxylase (r_0064), EC 4.1.1.-, 4.1.1.1, 4.1.1.43, 4.1.1.74
   (S)-3-methyl-2-oxopentanoate + H+ -> 2-methylbutanal + CO2  (cytoplasm)
   Genes: THI3 [G8BW21_TETPH] or PDC6 [YGR087C] or PDC1 [YLR044C] or PDC5 [YLR134W]

8. aldehyde dehydrogenase (2-methylbutanol, NADP) (r_0168), EC 1.1.1.-, 1.1.1.2
   2-methylbutanal + H+ + NADPH -> 2-methylbutanol + NADP(+)  (cytoplasm)
   Genes: ADH7 [G8BVA9_TETPH] or YPR1 [YDR368W] or ADH6 [YMR318C]

9. aldehyde dehydrogenase (2-methylbutanol, NAD) (No1) (r_0166No1)
   2-methylbutanal + H+ + NADH + 8.0515e-06 prot_G8BUJ2 -> 2-methylbutanol + NAD  (cytoplasm)
   Genes: SFA1 [G8BUJ2_TETPH]

10. 4-methyl-2-oxopentanoate decarboxylase (r_0072), EC 4.1.1.-
   4-methyl-2-oxopentanoate + H+ -> 3-methylbutanal + CO2  (cytoplasm)
   Genes: THI3 [G8BW21_TETPH]

11. aldehyde dehydrogenase (isoamyl alcohol, NADP) (r_0181), EC 1.1.1.2
   3-methylbutanal + H+ + NADPH -> isoamylol + NADP(+)  (cytoplasm)
   Genes: ADH7 [G8BVA9_TETPH] or ADH6 [YMR318C]

12. aldehyde dehydrogenase (isoamyl alcohol, NAD) (No1) (r_0179No1)
   3-methylbutanal + H+ + NADH + 8.0515e-06 prot_G8BUJ2 -> isoamylol + NAD  (cytoplasm)
   Genes: SFA1 [G8BUJ2_TETPH]

13. acetyl-CoA synthetase nuclear (r_0114), EC 6.2.1.1
   acetate + ATP + CoA -> acetyl-CoA + AMP + diphosphate  (nucleus)
   Genes: ACS2 [YLR153C]

14. mitochondrial alcohol dehydrogenase (r_0165), EC 1.1.1.1
   acetaldehyde + H+ + NADH -> ethanol + NAD  (mitochondrion)
   Genes: ADH3 [G8BW83_TETPH]

15. aldehyde dehydrogenase (2-methylbutanol, NAD) (r_0167), EC 1.1.1.1
   2-methylbutanal + H+ + NADH -> 2-methylbutanol + NAD  (mitochondrion)
   Genes: ADH3 [G8BW83_TETPH]

16. aldehyde dehydrogenase (2-phenylethanol, NAD) (r_0170), EC 1.1.1.1
   H+ + NADH + phenylacetaldehyde -> 2-phenylethanol + NAD  (mitochondrion)
   Genes: ADH3 [G8BW83_TETPH]

17. aldehyde dehydrogenase (2-phenylethanol, NADP) (r_0171), EC 1.1.1.2
   H+ + NADPH + phenylacetaldehyde -> 2-phenylethanol + NADP(+)  (cytoplasm)
   Genes: ADH7 [G8BVA9_TETPH] or ADH6 [YMR318C]

18. aldehyde dehydrogenase (3-aminopropanal, NAD) (r_0172), EC 1.2.1.3
   3-aminopropanal + H2O + NAD -> beta-alanine + 2 H+ + NADH  (cytoplasm)
   Genes: HFD1 [G8BW49_TETPH] or ALD2 [YMR170C]

19. aldehyde dehydrogenase (acetylaldehyde, NAD) (r_0174), EC 1.2.1.5
   acetaldehyde + H2O + NAD -> acetate + 2 H+ + NADH  (mitochondrion)
   Genes: ALD4 [YOR374W]

20. acetyl-CoA synthetase (No1) (r_0113No1)
   acetate [mitochondrion] + ATP [mitochondrion] + CoA [mitochondrion] + 4.1708e-06 prot_G8BMU0 [cytoplasm] -> acetyl-CoA [mitochondrion] + AMP [mitochondrion] + diphosphate [mitochondrion]
   Genes: ACS1 [G8BMU0_TETPH]

21. aldehyde dehydrogenase (acetylaldehyde, NADP) (r_0175), EC 1.2.1.5
   acetaldehyde + H2O + NADP(+) -> acetate + 2 H+ + NADPH  (mitochondrion)
   Genes: ALD5 [G8C0X1_TETPH] or ALD4 [YOR374W]

22. aldehyde dehydrogenase (indole-3-acetaldehyde, NAD) (r_0176), EC 1.2.1.5
   H2O + indol-3-ylacetaldehyde + NAD -> 2 H+ + indole-3-acetate + NADH  (mitochondrion)
   Genes: ALD4 [YOR374W]

23. aldehyde dehydrogenase (indole-3-acetaldehyde, NADP) (r_0178), EC 1.2.1.5
   H2O + indol-3-ylacetaldehyde + NADP(+) -> 2 H+ + indole-3-acetate + NADPH  (mitochondrion)
   Genes: ALD5 [G8C0X1_TETPH] or ALD4 [YOR374W]

24. aldehyde dehydrogenase (isoamyl alcohol, NAD) (r_0180), EC 1.1.1.1
   3-methylbutanal + H+ + NADH -> isoamylol + NAD  (mitochondrion)
   Genes: ADH3 [G8BW83_TETPH]

25. aldehyde dehydrogenase (isobutyl alcohol, NAD) (r_0183), EC 1.1.1.1
   H+ + isobutyraldehyde + NADH -> isobutanol + NAD  (mitochondrion)
   Genes: ADH3 [G8BW83_TETPH]

26. aldehyde dehydrogenase (phenylacetaldehyde, NAD) (r_0185), EC 1.2.1.3
   H2O + NAD + phenylacetaldehyde -> 2 H+ + NADH + phenylacetic acid  (cytoplasm)
   Genes: ALD2 [YMR170C]

27. aldehyde dehydrogenase (tryptophol, NAD) (r_0187), EC 1.1.1.1
   H+ + indol-3-ylacetaldehyde + NADH -> NAD + tryptophol  (mitochondrion)
   Genes: ADH3 [G8BW83_TETPH]

28. Aminobutyraldehyde dehydrogenase (r_0201), EC 1.2.1.5
   4-aminobutanal + H2O + NAD -> gamma-aminobutyrate + 2 H+ + NADH  (mitochondrion)
   Genes: ALD4 [YOR374W]

29. indole-3-pyruvate decarboxylase (r_0567), EC 4.1.1.-, 4.1.1.1, 4.1.1.43, 4.1.1.74
   H+ + indole-3-pyruvate -> CO2 + indol-3-ylacetaldehyde  (cytoplasm)
   Genes: PDC6 [YGR087C] or PDC1 [YLR044C] or PDC5 [YLR134W]

30. aldehyde dehydrogenase (tryptophol, NAD) (No1) (r_0186No1)
   H+ + indol-3-ylacetaldehyde + NADH + 8.0515e-06 prot_G8BUJ2 -> NAD + tryptophol  (cytoplasm)
   Genes: SFA1 [G8BUJ2_TETPH]

31. phosphoenolpyruvate carboxykinase (r_0884), EC 4.1.1.49
   ATP + oxaloacetate -> ADP + CO2 + phosphoenolpyruvate  (cytoplasm)
   Genes: PCK1 [G8BT86_TETPH]

32. enolase (reversible) (r_0366_REV), EC 4.2.1.11
   H2O + phosphoenolpyruvate -> 2-phospho-D-glyceric acid  (cytoplasm)
   Genes: ERR2 [G8BX25_TETPH] or ENO1 [YGR254W] or ENO2 [YHR174W] or ERR3 [YMR323W] or ERR1 [YOR393W]

33. enolase (r_0366), EC 4.2.1.11
   2-phospho-D-glyceric acid -> H2O + phosphoenolpyruvate  (cytoplasm)
   Genes: ERR2 [G8BX25_TETPH] or ENO1 [YGR254W] or ENO2 [YHR174W] or ERR3 [YMR323W] or ERR1 [YOR393W]

34. pyruvate kinase (No1) (r_0962No1)
   ADP + H+ + phosphoenolpyruvate + 1.1973e-06 prot_G8BWN6 -> ATP + pyruvate  (cytoplasm)
   Genes: PYK2 [G8BWN6_TETPH]

35. pyruvate decarboxylase (r_0959), EC 4.1.1.-, 4.1.1.1, 4.1.1.43, 4.1.1.74
   H+ + pyruvate -> acetaldehyde + CO2  (cytoplasm)
   Genes: PDC6 [YGR087C] or PDC1 [YLR044C] or PDC5 [YLR134W]

36. acetaldehyde condensation (r_0095), EC 4.1.1.-, 4.1.1.1, 4.1.1.43, 4.1.1.74
   2 acetaldehyde -> (R)-acetoin  (cytoplasm)
   Genes: PDC6 [YGR087C] or PDC1 [YLR044C] or PDC5 [YLR134W]

37. pyruvate decarboxylase (acetoin-forming) (r_0960), EC 4.1.1.-, 4.1.1.1, 4.1.1.43, 4.1.1.74
   acetaldehyde + H+ + pyruvate -> (R)-acetoin + CO2  (cytoplasm)
   Genes: PDC6 [YGR087C] or PDC1 [YLR044C] or PDC5 [YLR134W]

38. alcohol dehydrogenase, (acetaldehyde to ethanol) (r_2115), EC 1.1.1.1
   acetaldehyde + H+ + NADH -> ethanol + NAD  (cytoplasm)
   Genes: ADH5 [YBR145W] or ADH1 [YOL086C]

39. alcohol dehydrogenase (ethanol to acetaldehyde) (r_0163), EC 1.1.1.1
   ethanol + NAD -> acetaldehyde + H+ + NADH  (cytoplasm)
   Genes: ADH2 [YMR303C]

40. acetaldehyde dehydrogenase (r_2116), EC 1.2.1.3
   acetaldehyde + H2O + NAD -> acetate + H+ + NADH  (cytoplasm)
   Genes: HFD1 [G8BW49_TETPH] or ALD2 [YMR170C] or ALD5 [G8C0X1_TETPH] or ALD4 [YOR374W]

41. phosphoglycerate mutase (reversible) (arm) (arm_r_0893_REV)
   2-phospho-D-glyceric acid -> pmet_r_0893_REV  (cytoplasm)
   Genes: YOR283W [G8BVN9_TETPH] or GPM1 [G8BTV2_TETPH]

42. phosphoglycerate mutase (reversible) (No1) (r_0893_REVNo1)
   5.2411e-07 prot_G8BVN9 + pmet_r_0893_REV -> 3-phosphonato-D-glycerate(3-)  (cytoplasm)
   Genes: YOR283W [G8BVN9_TETPH]

43. phosphoglycerate mutase (arm) (arm_r_0893)
   3-phosphonato-D-glycerate(3-) -> pmet_r_0893  (cytoplasm)
   Genes: YOR283W [G8BVN9_TETPH] or GPM1 [G8BTV2_TETPH]

44. phosphoglycerate mutase (No1) (r_0893No1)
   pmet_r_0893 + 5.2411e-07 prot_G8BVN9 -> 2-phospho-D-glyceric acid  (cytoplasm)
   Genes: YOR283W [G8BVN9_TETPH]

45. phosphoglycerate mutase (No2) (r_0893No2)
   5.2411e-07 prot_G8BTV2 + pmet_r_0893 -> 2-phospho-D-glyceric acid  (cytoplasm)
   Genes: GPM1 [G8BTV2_TETPH]

46. phosphoglycerate kinase (reversible) (No1) (r_0892_REVNo1)
   3-phosphonato-D-glycerate(3-) + ATP + 7.8468e-07 prot_G8C1P0 -> 1,3-bisphospho-D-glycerate + ADP  (cytoplasm)
   Genes: PGK1 [G8C1P0_TETPH]

47. diphosphoglyceromutase (No1) (r_0356No1)
   1,3-bisphospho-D-glycerate + 5.2411e-07 prot_G8BTV2 -> 2,3-bisphospho-D-glyceric acid + H+  (cytoplasm)
   Genes: GPM1 [G8BTV2_TETPH]

48. diphosphoglyceromutase (reversible) (No1) (r_0356_REVNo1)
   2,3-bisphospho-D-glyceric acid + H+ + 5.2411e-07 prot_G8BTV2 -> 1,3-bisphospho-D-glycerate  (cytoplasm)
   Genes: GPM1 [G8BTV2_TETPH]

49. phosphoglycerate kinase (No1) (r_0892No1)
   1,3-bisphospho-D-glycerate + ADP + 2.8842e-07 prot_G8C1P0 -> 3-phosphonato-D-glycerate(3-) + ATP  (cytoplasm)
   Genes: PGK1 [G8C1P0_TETPH]

50. glyceraldehyde-3-phosphate dehydrogenase (reversible) (No1) (r_0486_REVNo1)
   1,3-bisphospho-D-glycerate + H+ + NADH + 3.7742e-06 prot_G8BNR9 -> glyceraldehyde 3-phosphate + NAD + phosphate  (cytoplasm)

51. glyceraldehyde-3-phosphate dehydrogenase (No1) (r_0486No1)
   glyceraldehyde 3-phosphate + NAD + phosphate + 9.5785e-06 prot_G8BNR9 -> 1,3-bisphospho-D-glycerate + H+ + NADH  (cytoplasm)

52. fructose-bisphosphate aldolase (reversible) (No1) (r_0450_REVNo1)
   dihydroxyacetone phosphate + glyceraldehyde 3-phosphate + 0.13889 prot_G8C189 -> D-fructose 1,6-bisphosphate  (cytoplasm)
   Genes: FBA1 [G8C189_TETPH]

53. fructose-bisphosphatase (r_0449), EC 3.1.3.11
   D-fructose 1,6-bisphosphate + H2O -> D-fructose 6-phosphate + phosphate  (cytoplasm)
   Genes: FBP1 [G8BQG5_TETPH]

54. phosphofructokinase (No1) (r_0886No1)
   ATP + D-fructose 6-phosphate + 7.7809e-07 prot_G8BNW7 -> ADP + D-fructose 1,6-bisphosphate + H+  (cytoplasm)
   Genes: PFK1 [G8BNW7_TETPH]

55. fructose-bisphosphate aldolase (No1) (r_0450No1)
   D-fructose 1,6-bisphosphate + 4.3066e-06 prot_G8C189 -> dihydroxyacetone phosphate + glyceraldehyde 3-phosphate  (cytoplasm)
   Genes: FBA1 [G8C189_TETPH]

56. triose-phosphate isomerase (No1) (r_1054No1)
   dihydroxyacetone phosphate + 5.5556e-07 prot_G8C0I1 -> glyceraldehyde 3-phosphate  (cytoplasm)
   Genes: TPI1 [G8C0I1_TETPH]

57. triose-phosphate isomerase (reversible) (No1) (r_1054_REVNo1)
   glyceraldehyde 3-phosphate + 1.6633e-08 prot_G8C0I1 -> dihydroxyacetone phosphate  (cytoplasm)
   Genes: TPI1 [G8C0I1_TETPH]

58. D-fructose 1-phosphate D-glyceraldehyde-3-phosphate-lyase (reversible) (No1) (r_0322_REVNo1)
   D-glyceraldehyde + dihydroxyacetone phosphate + 0.13889 prot_G8C189 -> D-fructose 1-phosphate  (cytoplasm)
   Genes: FBA1 [G8C189_TETPH]

59. D-fructose 1-phosphate D-glyceraldehyde-3-phosphate-lyase (No1) (r_0322No1)
   D-fructose 1-phosphate + 4.5687e-05 prot_G8C189 -> D-glyceraldehyde + dihydroxyacetone phosphate  (cytoplasm)
   Genes: FBA1 [G8C189_TETPH]

60. sedoheptulose 1,7-bisphosphate D-glyceraldehyde-3-phosphate-lyase (reversible) (No1) (r_0990_REVNo1)
   D-erythrose 4-phosphate + dihydroxyacetone phosphate + 0.13889 prot_G8C189 -> sedoheptulose 1,7-bisphosphate  (cytoplasm)
   Genes: FBA1 [G8C189_TETPH]

61. sedoheptulose bisphosphatase (r_2126), EC 3.1.3.37
   sedoheptulose 1,7-bisphosphate -> phosphate + sedoheptulose 7-phosphate  (cytoplasm)
   Genes: SHB17 [G8BPR3_TETPH]

62. phosphofructokinase (s7p) (No1) (r_0887No1)
   ATP + sedoheptulose 7-phosphate + 7.7809e-07 prot_G8BNW7 -> ADP + H+ + sedoheptulose 1,7-bisphosphate  (cytoplasm)
   Genes: PFK1 [G8BNW7_TETPH]

63. sedoheptulose 1,7-bisphosphate D-glyceraldehyde-3-phosphate-lyase (No1) (r_0990No1)
   sedoheptulose 1,7-bisphosphate + 0.092593 prot_G8C189 -> D-erythrose 4-phosphate + dihydroxyacetone phosphate  (cytoplasm)
   Genes: FBA1 [G8C189_TETPH]

64. glucose-6-phosphate isomerase (reversible) (No1) (r_0467_REVNo1)
   D-fructose 6-phosphate + 4.2735e-07 prot_G8C046 -> D-glucose 6-phosphate  (cytoplasm)
   Genes: PGI1 [G8C046_TETPH]

65. phosphoglucomutase (r_0888), EC 5.4.2.2
   D-glucose 6-phosphate -> D-glucose 1-phosphate  (cytoplasm)
   Genes: PGM2 [YMR105C] or PGM1 [G8BW53_TETPH]

66. phosphoglucomutase (reversible) (r_0888_REV), EC 5.4.2.2
   D-glucose 1-phosphate -> D-glucose 6-phosphate  (cytoplasm)
   Genes: PGM2 [YMR105C] or PGM1 [G8BW53_TETPH]

67. glucose-6-phosphate isomerase (No1) (r_0467No1)
   D-glucose 6-phosphate + 2.7778e-07 prot_G8C046 -> D-fructose 6-phosphate  (cytoplasm)
   Genes: PGI1 [G8C046_TETPH]

68. phosphoglycerate mutase (reversible) (No2) (r_0893_REVNo2)
   5.2411e-07 prot_G8BTV2 + pmet_r_0893_REV -> 3-phosphonato-D-glycerate(3-)  (cytoplasm)
   Genes: GPM1 [G8BTV2_TETPH]

69. aldehyde dehydrogenase (2-phenylethanol, NAD) (No1) (r_0169No1)
   H+ + NADH + phenylacetaldehyde + 8.0515e-06 prot_G8BUJ2 -> 2-phenylethanol + NAD  (cytoplasm)
   Genes: SFA1 [G8BUJ2_TETPH]

70. formaldehyde dehydrogenase (No1) (r_0443No1)
   formaldehyde + glutathione + NAD + 3.1458e-06 prot_G8BUJ2 -> H+ + NADH + S-formylglutathione  (cytoplasm)
   Genes: SFA1 [G8BUJ2_TETPH]

71. hexokinase (D-fructose:ATP) (arm) (arm_r_0533)
   ATP + D-fructose -> pmet_r_0533  (cytoplasm)
   Genes: YLR446W [G8BPA7_TETPH] or HXK1 [YFR053C] or HXK2 [G8BWD5_TETPH]

72. hexokinase (D-fructose:ATP) (No1) (r_0533No1)
   pmet_r_0533 + 4.9781e-06 prot_G8BPA7 -> ADP + D-fructose 6-phosphate + H+  (cytoplasm)
   Genes: YLR446W [G8BPA7_TETPH]

73. hexokinase (D-fructose:ATP) (No2) (r_0533No2)
   pmet_r_0533 + 4.9781e-06 prot_G8BWD5 -> ADP + D-fructose 6-phosphate + H+  (cytoplasm)
   Genes: HXK2 [G8BWD5_TETPH]

74. hexokinase (D-glucose:ATP) (arm) (arm_r_0534)
   ATP + D-glucose -> pmet_r_0534  (cytoplasm)
   Genes: YLR446W [G8BPA7_TETPH] or GLK1 [YCL040W] or HXK1 [YFR053C] or HXK2 [G8BWD5_TETPH]

75. hexokinase (D-glucose:ATP) (No1) (r_0534No1)
   4.9781e-06 prot_G8BPA7 + pmet_r_0534 -> ADP + D-glucose 6-phosphate + H+  (cytoplasm)
   Genes: YLR446W [G8BPA7_TETPH]

76. hexokinase (D-glucose:ATP) (No2) (r_0534No2)
   4.9781e-06 prot_G8BWD5 + pmet_r_0534 -> ADP + D-glucose 6-phosphate + H+  (cytoplasm)

77. hexokinase (D-mannose:ATP) (arm) (arm_r_0535)
   ATP + D-mannose -> pmet_r_0535  (cytoplasm)
   Genes: YLR446W [G8BPA7_TETPH] or HXK1 [YFR053C] or HXK2 [G8BWD5_TETPH]

78. hexokinase (D-mannose:ATP) (No1) (r_0535No1)
   4.9781e-06 prot_G8BPA7 + pmet_r_0535 -> ADP + D-mannose 6-phosphate + H+  (cytoplasm)
   Genes: YLR446W [G8BPA7_TETPH]

79. hexokinase (D-mannose:ATP) (No2) (r_0535No2)
   4.9781e-06 prot_G8BWD5 + pmet_r_0535 -> ADP + D-mannose 6-phosphate + H+  (cytoplasm)
   Genes: HXK2 [G8BWD5_TETPH]

80. pyruvate dehydrogenase (No1) (r_0961No1)
   CoA [mitochondrion] + NAD [mitochondrion] + pyruvate [mitochondrion] + 3.9739e-06 prot_G8BS75 [cytoplasm] + 3.9739e-06 prot_G8BMZ4 [cytoplasm] + 3.9739e-06 prot_G8BNS1 [cytoplasm] + 3.9739e-06 prot_G8BPK6 [cytoplasm] + 3.9739e-06 prot_G8BV44 [cytoplasm] -> acetyl-CoA [mitochondrion] + CO2 [mitochondrion] + NADH [mitochondrion]
   Genes: PDB1 [G8BPK6_TETPH] and PDA1 [G8BMZ4_TETPH] and LPD1 [G8BS75_TETPH] and PDX1 [G8BNS1_TETPH] and LAT1 [G8BV44_TETPH]

81. phosphopentomutase (r_0907), EC 5.4.2.2, 5.4.2.7
   alpha-D-ribose 1-phosphate(2-) -> ribose-5-phosphate  (cytoplasm)
   Genes: PGM1 [G8BW53_TETPH] or PGM2 [YMR105C] or PRM15 [G8BXA4_TETPH]

82. phosphopentomutase (reversible) (r_0907_REV), EC 5.4.2.2, 5.4.2.7
   ribose-5-phosphate -> alpha-D-ribose 1-phosphate(2-)  (cytoplasm)
   Genes: PGM1 [G8BW53_TETPH] or PGM2 [YMR105C] or PRM15 [G8BXA4_TETPH]

83. glycine-cleavage complex (lipoamide) (No1) (r_0505No1)
   dihydrolipoamide [mitochondrion] + NAD [mitochondrion] + 3.0899e-07 prot_G8BMV8 [cytoplasm] + 3.0899e-07 prot_G8BS75 [cytoplasm] + 3.0899e-07 prot_G8BV36 [cytoplasm] -> H+ [mitochondrion] + lipoamide [mitochondrion] + NADH [mitochondrion]
   Genes: KGD2 [G8BMV8_TETPH] and LPD1 [G8BS75_TETPH] and KGD1 [G8BV36_TETPH]

84. oxoglutarate dehydrogenase (lipoamide) (No1) (r_0832No1)
   2-oxoglutarate [mitochondrion] + H+ [mitochondrion] + lipoamide [mitochondrion] + 4.2801e-07 prot_G8BMV8 [cytoplasm] + 4.2801e-07 prot_G8BS75 [cytoplasm] + 4.2801e-07 prot_G8BV36 [cytoplasm] -> CO2 [mitochondrion] + S(8)-succinyldihydrolipoamide [mitochondrion]
   Genes: KGD2 [G8BMV8_TETPH] and LPD1 [G8BS75_TETPH] and KGD1 [G8BV36_TETPH]

85. oxoglutarate dehydrogenase (dihydrolipoamide S-succinyltransferase) (No1) (r_0831No1)
   CoA [mitochondrion] + S(8)-succinyldihydrolipoamide [mitochondrion] + 3.0899e-07 prot_G8BMV8 [cytoplasm] + 3.0899e-07 prot_G8BS75 [cytoplasm] + 3.0899e-07 prot_G8BV36 [cytoplasm] -> dihydrolipoamide [mitochondrion] + succinyl-CoA [mitochondrion]
   Genes: KGD2 [G8BMV8_TETPH] and LPD1 [G8BS75_TETPH] and KGD1 [G8BV36_TETPH]

86. UDPglucose 4-epimerase (No1) (r_1070No1)
   UDP-D-glucose + 9.5129e-07 prot_G8C2G6 -> UDP-D-galactose  (cytoplasm)
   Genes: GAL10 [G8C2G6_TETPH]

87. UDPglucose 4-epimerase (reversible) (No1) (r_1070_REVNo1)
   UDP-D-galactose + 9.5129e-07 prot_G8C2G6 -> UDP-D-glucose  (cytoplasm)
   Genes: GAL10 [G8C2G6_TETPH]

Genes: PDC6, PDC1, PDC5, THI3, ACS2, ADH2, ADH3, ADH7, YPR1, ADH6, HFD1, ALD2, ALD6, ALD4, ALD5, ERR2, ENO1, ENO2, ERR3, ERR1, FBP1, PCK1, PGM2, PGM1, PRM15, ADH5, ADH1, SHB17, ACS1, SFA1, FBA1, GPM1, PGI1, KGD2, LPD1, KGD1, YLR446W, HXK1, HXK2, GLK1, PFK1, PGK1, YOR283W, PDB1, PDA1, PDX1, LAT1, PYK2, TPI1, GAL10